A KEGG organism pathway
Organism: Capnocytophaga endodontalis (Prokaryotes > Bacteria > Bacteroidota > Capnocytophaga)
The steps and any description are KEGG's general ones. This genome's genes are matched to them by orthology.
Only part of this genome's gene assignments is listed here.

Reactions:
N-Acetyl-L-glutamate 5-semialdehyde => N-Acetylornithine. N-Acetylornithine + 2-Oxoglutarate <=> N-Acetyl-L-glutamate 5-semialdehyde + L-Glutamate (R02283, EC 2.6.1.11). Catalysed by acetylornithine/N-succinyldiaminopimelate aminotransferase: CBG49_13890, CBG49_13900.
Ammonia => L-Glutamine. ATP + L-Glutamate + Ammonia <=> ADP + Orthophosphate + L-Glutamine (R00253, EC 6.3.1.2). Catalysed by glutamine synthetase: CBG49_02455.
L-Glutamine => Carbamoyl phosphate. 2 ATP + L-Glutamine + HCO3- + H2O <=> 2 ADP + Orthophosphate + L-Glutamate + Carbamoyl phosphate (R00575, EC 6.3.5.5). Catalysed by carbamoyl-phosphate synthase large subunit: CBG49_11575; carbamoyl-phosphate synthase small subunit: CBG49_13280.
L-Glutamate <=> Ammonia. L-Glutamate + NADP+ + H2O <=> 2-Oxoglutarate + Ammonia + NADPH + H+ (R00248, EC 1.4.1.4). Catalysed by glutamate dehydrogenase (NADP+): CBG49_03510.
L-Glutamine => Ammonia. L-Glutamine + H2O <=> L-Glutamate + Ammonia (R00256, EC 3.5.1.2, 6.3.5.5). Catalysed by glutaminase: CBG49_02080; carbamoyl-phosphate synthase large subunit: CBG49_11575; carbamoyl-phosphate synthase small subunit: CBG49_13280.
2-Oxoglutarate => L-Glutamate. L-Aspartate + 2-Oxoglutarate <=> Oxaloacetate + L-Glutamate (R00355, EC 2.6.1.1). Catalysed by aspartate aminotransferase: CBG49_09410, CBG49_11880.

Name of this pathway: Arginine biosynthesis - Capnocytophaga endodontalis
KEGG pathway capn00220
Class: Metabolism > Amino acid metabolism
